Aromatic Compound degradation in Desulfobacter vibrioformis DSM 8776
Subsystem of EMBL GEMs Desulfobacter vibrioformis DSM 8776, a genome-scale metabolic model of Desulfobacter vibrioformis DSM 8776. It holds 10 reactions and 4 genes.
The model file names no subsystems; reactions are grouped by the subsystem or pathway that their identifiers have in BiGG, VMH, KEGG or MetaCyc, so a group may be only a fragment of its pathway.

1. 3-hydroxypimeloyl-CoA dehydrogenase (3HOPCD), EC 1.1.1.35
   NAD+ + 3-Hydroxypimelyl-CoA <-> H+ + NADH + 3-Oxopimeloyl-CoA  (cytosol)
   Genes: WP_035238342.1

2. Oxopimelylcoa:glutarylcoa acyltransferase (OGCOAAT), EC 2.3.1.16
   CoA + 3-Oxopimeloyl-CoA <-> Acetyl-CoA + 5 H+ + Glutaryl-CoA  (cytosol)
   Genes: WP_035240374.1

3. Benzoate CoA ligase (BCOALIG), EC 6.2.1.25
   ATP + CoA + 4 H+ + Benzoate -> AMP + Diphosphate + Benzoyl-CoA  (cytosol)
   Genes: WP_035235876.1

4. BenzoylCoA reductase (Ech associated, periplasm) 6 protons (BCR6pp)
   6 H+ [periplasm] + Benzoyl-CoA [cytosol] + Ferredoxin (reduced form 4:2) [cytosol] <-> 4 H+ [cytosol] + Cyclohexa-1,5-dienecarbonyl-CoA [cytosol] + Ferredoxin (oxidized form 4:2) [cytosol]

5. Cyclohexa-1,5-dienecarbonyl-CoA hydro-lyase (CHDCCH), EC 4.2.1.100
   H2O + Cyclohexa-1,5-dienecarbonyl-CoA <-> 6-Hydroxycyclohex-1-ene-1-carboxyl-CoA  (cytosol)

6. 6-hydroxycyclohex-1-ene-1-carbonyl CoA dehydrogenase (HOCCD), EC 1.1.1.368
   NAD+ + 6-Hydroxycyclohex-1-ene-1-carboxyl-CoA <-> 5 H+ + NADH + 6-oxocyclohex-1-ene-1-carboxyl-CoA  (cytosol)

7. Succinyl:benzoate CoA transferase (SUCBZT1)
   4 H+ + Succinyl-CoA + Benzoate <-> Succinate + Benzoyl-CoA  (cytosol)
   Genes: WP_035238430.1

8. Succinyl:4-hydroxybenzoate CoA transferase (SUCBZT2)
   4-Hydroxybenzoate + Succinyl-CoA <-> Succinate + 4 hydroxybenoyl CoA  (cytosol)
   Genes: WP_035238430.1

9. 4-hydroxybenzoate--coenzyme A ligase (BCOALIG2), EC 6.2.1.27
   4-Hydroxybenzoate + ATP + CoA -> AMP + Diphosphate + 4 hydroxybenoyl CoA  (cytosol)
   Genes: WP_035235876.1

10. 6-oxo-cyclohex-1-ene-carbonyl-CoA hydrolase (OCHCCH), EC 3.7.1.21
   3-Hydroxypimelyl-CoA -> 4 H+ + 2 H2O + 6-oxocyclohex-1-ene-1-carboxyl-CoA  (cytosol)